A KEGG organism pathway
Organism: Ehrlichia japonica (Prokaryotes > Bacteria > Alphaproteobacteria > Ehrlichia)
Genes are placed on KEGG's reference pathway by orthology. The organism may not use every step.

Genes:
secA (EHF_0036): preprotein translocase subunit SecA [K03070; EC 7.4.2.8]
secB (EHF_0206): preprotein translocase subunit SecB [K03071]
secD (EHF_0079): preprotein translocase subunit SecD [K03072]
secE (EHF_0833): preprotein translocase subunit SecE [K03073]
secF (EHF_0950): preprotein translocase subunit SecF [K03074]
EHF_0891: preprotein translocase subunit SecG [K03075]
secY (EHF_0375): preprotein translocase subunit SecY [K03076]
ffh (EHF_0419): signal recognition particle subunit SRP54 [K03106; EC 3.6.5.4]
ftsY (EHF_0074): fused signal recognition particle receptor [K03110]
EHF_0675: sec-independent protein translocase protein TatA [K03116]
tatA (EHF_0740): sec-independent protein translocase protein TatA [K03116]
tatC (EHF_0508): sec-independent protein translocase protein TatC [K03118]
EHF_0990: type IV secretion system protein VirB10 [K03195]
virB11 (EHF_0991): type IV secretion system protein VirB11 [K03196; EC 7.4.2.8]
EHF_0440: type IV secretion system protein VirB3 [K03198]
EHF_0992: type IV secretion system protein VirD4 [K03205; EC 7.4.2.8]
yajC (EHF_0161): preprotein translocase subunit YajC [K03210]
yidC (EHF_0685): YidC/Oxa1 family membrane protein insertase [K03217]
EHF_0151: outer membrane protein [K12340]

The pathway described above: Bacterial secretion system - Ehrlichia japonica
KEGG pathway ehh03070
Class: Environmental Information Processing > Membrane transport
